Pathway: Arginine biosynthesis - Salvelinus namaycush (lake trout)
KEGG pathway snh00220
Organism: Salvelinus namaycush (lake trout) (Eukaryotes > Animals > Fishes > other Teleostei)
Derived from the reference map by orthology, which does not show that the pathway is active here.
Class: Metabolism > Amino acid metabolism

## Urea cycle (module M00029, complete in this genome)
(1) Ammonia => Carbamoyl phosphate. 2 ATP + Ammonia + CO2 + H2O <=> 2 ADP + Orthophosphate + Carbamoyl phosphate (R00149, EC 6.3.4.16). Catalysed by carbamoyl-phosphate synthase (ammonia): cps1 (120058044).
(2) Carbamoyl phosphate + L-Ornithine => L-Citrulline. Carbamoyl phosphate + L-Ornithine <=> Orthophosphate + L-Citrulline (R01398, EC 2.1.3.3). Catalysed by ornithine carbamoyltransferase: otc (120057971).
(3) L-Citrulline + L-Aspartate => N-(L-Arginino)succinate. ATP + L-Citrulline + L-Aspartate <=> AMP + Diphosphate + N-(L-Arginino)succinate (R01954, EC 6.3.4.5). Catalysed by argininosuccinate synthase: ass1 (120021209).
(4) N-(L-Arginino)succinate => L-Arginine + Fumarate. N-(L-Arginino)succinate <=> Fumarate + L-Arginine (R01086, EC 4.3.2.1). Catalysed by argininosuccinate lyase: asl (120057424).
(5) L-Arginine => L-Ornithine + Urea. L-Arginine + H2O <=> L-Ornithine + Urea (R00551, EC 3.5.3.1). Catalysed by arginase: 120023489, 120030041, 120042450, 120046165.

## Ornithine-ammonia cycle (module M00978, partly present)
(1) Ammonia => L-Glutamine. ATP + L-Glutamate + Ammonia <=> ADP + Orthophosphate + L-Glutamine (R00253, EC 6.3.1.2). Catalysed by glutamine synthetase: 120019984, 120025542, 120055904, 120052621, glulb (120054964).
(2) L-Glutamine => Carbamoyl phosphate. 2 ATP + L-Glutamine + HCO3- + H2O <=> 2 ADP + Orthophosphate + L-Glutamate + Carbamoyl phosphate (R00575, EC 6.3.5.5). Catalysed by carbamoyl-phosphate synthase / aspartate carbamoyltransferase / dihydroorotase: 120019759, 120024029.
(3) Carbamoyl phosphate => L-Citrulline. Reaction R01398 (otc), as in step 2 of module M00029.
(4) L-Citrulline => N-(L-Arginino)succinate. Reaction R01954 (ass1), as in step 3 of module M00029.
(5) N-(L-Arginino)succinate => L-Arginine. Reaction R01086 (asl), as in step 4 of module M00029.
(6) L-Arginine => CO2 + Ammonia. Reaction R13308. No gene is listed for this step.

## Further reactions
* L-Glutamate => N-Acetyl-L-glutamate. Acetyl-CoA + L-Glutamate <=> CoA + N-Acetyl-L-glutamate (R00259, EC 2.3.1.1). Catalysed by N-acetylglutamate synthase: nags (120034444).
* N-Acetylornithine => L-Ornithine. N-Acetylornithine + H2O <=> Acetate + L-Ornithine (R00669, EC 3.5.1.14). Catalysed by aminoacylase: 120063802.
* L-Glutamate <=> Ammonia. L-Glutamate + NAD+ + H2O <=> 2-Oxoglutarate + Ammonia + NADH + H+ (R00243, EC 1.4.1.3). Catalysed by glutamate dehydrogenase (NAD(P)+): 120017598, 120046118, 120046526, 120029632.
* L-Glutamate <=> Ammonia. L-Glutamate + NADP+ + H2O <=> 2-Oxoglutarate + Ammonia + NADPH + H+ (R00248, EC 1.4.1.3). Catalysed by glutamate dehydrogenase (NAD(P)+): 120017598, 120046118, 120046526, 120029632.
* L-Arginine <=> L-Citrulline. 2 L-Arginine + 4 Oxygen + 3 NADPH + 3 H+ <=> 2 Nitric oxide + 2 L-Citrulline + 3 NADP+ + 4 H2O (R00557, EC 1.14.13.39). Catalysed by nitric-oxide synthase, brain: nos1 (120043829), 120062808; nitric-oxide synthase, inducible: 120018738, 120028669.
* L-Glutamine => Ammonia. L-Glutamine + H2O <=> L-Glutamate + Ammonia (R00256, EC 3.5.1.2, 6.3.5.5). Catalysed by glutaminase: 120033183, 120050727, 120058071, 120058214, 120059475, 120065516, glsl (120066390), 120061297; carbamoyl-phosphate synthase / aspartate carbamoyltransferase / dihydroorotase: 120019759, 120024029.
* 2-Oxoglutarate => L-Glutamate. L-Alanine + 2-Oxoglutarate <=> Pyruvate + L-Glutamate (R00258, EC 2.6.1.2). Catalysed by alanine transaminase: 120020246, 120024939, 120027828, 120046157, 120056005, 120050991, 120054322, 120055316, 120055317, 120055580.
* 2-Oxoglutarate => L-Glutamate. L-Aspartate + 2-Oxoglutarate <=> Oxaloacetate + L-Glutamate (R00355, EC 2.6.1.1). Catalysed by aspartate aminotransferase, cytoplasmic: 120032643, 120032824, got1 (120046723), 120029511, got1l1 (120062874); aspartate aminotransferase, mitochondrial: 120024864, 120047598, 120053922, got2a (120066254).

## Compounds on the reference map, across all species
CO2; Ammonia; L-Glutamate; 2-Oxoglutarate; L-Aspartate; L-Arginine; L-Glutamine; L-Ornithine; Urea; Fumarate; Carbamoyl phosphate; L-Citrulline; N-Acetylornithine; N-Acetyl-L-glutamate; Urea-1-carboxylate; N-Acetyl-L-glutamate 5-semialdehyde; N-(L-Arginino)succinate; N-Acetyl-L-glutamate 5-phosphate; N-Acetyl-L-citrulline; LysW-L-glutamate; LysW-L-glutamyl 5-phosphate; LysW-L-glutamate 5-semialdehyde; LysW-L-ornithine

## Modules complete in this genome
* Urea cycle (M00029)
* Arginine biosynthesis, ornithine => arginine (M00844)

## Related pathways
* Citrate cycle (TCA cycle); Pyrimidine metabolism; Alanine, aspartate and glutamate metabolism; Arginine and proline metabolism; D-Amino acid metabolism; Nitrogen metabolism
